Organism: Neisseria canis. Proteins placed by automatic annotation (unreviewed entries).

Sub-pathway: L-valine from pyruvate
Step 1 of 4: acetolactate synthase (EC 2.2.1.6). Genes: ilvH (NCTC10296_01383, A0A1X3CXH6), ilvI (NCTC10296_01382, A0A448D8K8)
  2 pyruvate + H(+) = (2S)-2-acetolactate + CO2 [RHEA:25249]
Step 2 of 4: ketol-acid reductoisomerase (NADP(+)) (EC 1.1.1.86); ketol-acid reductoisomerase [NAD(P)(+)] (EC 1.1.1.383). Genes: ilvC (NCTC10296_01385, A0A448D8T4)
  (2R)-2,3-dihydroxy-3-methylbutanoate + NADP(+) = (2S)-2-acetolactate + NADPH + H(+) [RHEA:22068]
  (2R,3R)-2,3-dihydroxy-3-methylpentanoate + NADP(+) = (S)-2-ethyl-2-hydroxy-3-oxobutanoate + NADPH + H(+) [RHEA:13493]
Step 3 of 4: dihydroxy-acid dehydratase (EC 4.2.1.9). Genes: ilvD_2 (NCTC10296_01686, A0A448D9F6)
  (2R)-2,3-dihydroxy-3-methylbutanoate = 3-methyl-2-oxobutanoate + H2O [RHEA:24809]
  (2R,3R)-2,3-dihydroxy-3-methylpentanoate = (S)-3-methyl-2-oxopentanoate + H2O [RHEA:27694]
Step 4 of 4: branched-chain-amino-acid transaminase (EC 2.6.1.42). Genes: ilvE (NCTC10296_01089, A0A1X3D064)
  L-leucine + 2-oxoglutarate = 4-methyl-2-oxopentanoate + L-glutamate [RHEA:18321]
  L-valine + 2-oxoglutarate = 3-methyl-2-oxobutanoate + L-glutamate [RHEA:24813]
  L-isoleucine + 2-oxoglutarate = (S)-3-methyl-2-oxopentanoate + L-glutamate [RHEA:24801]

Pathway: L-valine biosynthesis (amino-acid biosynthesis) in Neisseria canis.
